Organism: Actinomadura craniellae. Proteins placed by automatic annotation (unreviewed entries).

Sub-pathway: 7,8-diaminononanoate from 8-amino-7-oxononanoate (SAM route)
Step 1 of 1: adenosylmethionine--8-amino-7-oxononanoate transaminase (EC 2.6.1.62). Genes: bioA (DPM19_13340, A0A365H6I9)
  (8S)-8-amino-7-oxononanoate + S-adenosyl-L-methionine = S-adenosyl-4-methylsulfanyl-2-oxobutanoate + (7R,8S)-7,8-diammoniononanoate [RHEA:16861]

Sub-pathway: biotin from 7,8-diaminononanoate
Step 1 of 2: dethiobiotin synthase (EC 6.3.3.3). Genes: bioD (DPM19_20380, A0A365H2U6)
  (7R,8S)-7,8-diammoniononanoate + CO2 + ATP = (4R,5S)-dethiobiotin + ADP + phosphate + 3 H(+) [RHEA:15805]
Step 2 of 2: biotin synthase (EC 2.8.1.6). Genes: bioB (DPM19_20385, A0A365H328)
  (4R,5S)-dethiobiotin + (sulfur carrier)-SH + 2 reduced [2Fe-2S]-[ferredoxin] + 2 S-adenosyl-L-methionine = (sulfur carrier)-H + biotin + 2 5'-deoxyadenosine + 2 L-methionine + 2 oxidized [2Fe-2S]-[ferredoxin] [RHEA:22060]

Pathway: biotin biosynthesis (cofactor biosynthesis) in Actinomadura craniellae.
